A KEGG organism pathway
Organism: Varanus komodoensis (Komodo dragon) (Eukaryotes > Animals > Reptiles > Squamata)
Derived from the reference map by orthology, which does not show that the pathway is active here.

Reaction sequence 1
(1) L-Glutamate => 4-Aminobutanoate. L-Glutamate <=> 4-Aminobutanoate + CO2 (R00261, EC 4.1.1.15). Catalysed by glutamate decarboxylase: GAD1 (123017027), GAD2 (123020755), 123021656.
(2) 4-Aminobutanoate <=> Succinate semialdehyde. 4-Aminobutanoate + 2-Oxoglutarate <=> Succinate semialdehyde + L-Glutamate (R01648, EC 2.6.1.19). Catalysed by 4-aminobutyrate aminotransferase / (S)-3-amino-2-methylpropionate transaminase: 123017667, ABAT (123034855).
(3) Succinate semialdehyde => Succinate. Succinate semialdehyde + NAD+ + H2O <=> Succinate + NADH + H+ (R00713, EC 1.2.1.24). Catalysed by succinate-semialdehyde dehydrogenase: ALDH5A1 (123021523).

Further reactions
  L-Glutamate <=> Ammonia + 2-Oxoglutarate. L-Glutamate + NAD+ + H2O <=> 2-Oxoglutarate + Ammonia + NADH + H+ (R00243, EC 1.4.1.3). Catalysed by glutamate dehydrogenase (NAD(P)+): GLUD1 (123018372), 123033985.
  L-Glutamate <=> Ammonia + 2-Oxoglutarate. L-Glutamate + NADP+ + H2O <=> 2-Oxoglutarate + Ammonia + NADPH + H+ (R00248, EC 1.4.1.3). Catalysed by glutamate dehydrogenase (NAD(P)+): GLUD1, 123033985.
  L-Glutamate => L-Glutamine. ATP + L-Glutamate + Ammonia <=> ADP + Orthophosphate + L-Glutamine (R00253, EC 6.3.1.2). Catalysed by glutamine synthetase: GLUL (123027892), 123028315.
  L-Glutamine => Ammonia + L-Glutamate. L-Glutamine + H2O <=> L-Glutamate + Ammonia (R00256, EC 3.5.1.2, 6.3.5.5). Catalysed by glutaminase: GLS2 (123019329), GLS (123021892); carbamoyl-phosphate synthase / aspartate carbamoyltransferase / dihydroorotase: CAD (123018738).
  Ammonia => Carbamoyl phosphate. 2 ATP + Ammonia + CO2 + H2O <=> 2 ADP + Orthophosphate + Carbamoyl phosphate (R00149, EC 6.3.4.16). Catalysed by carbamoyl-phosphate synthase (ammonia): CPS1 (123024301).
  L-Glutamine => Carbamoyl phosphate. 2 ATP + L-Glutamine + HCO3- + H2O <=> 2 ADP + Orthophosphate + L-Glutamate + Carbamoyl phosphate (R00575, EC 6.3.5.5). Catalysed by carbamoyl-phosphate synthase / aspartate carbamoyltransferase / dihydroorotase: CAD.
  2-Oxoglutaramate => 2-Oxoglutarate. 2-Oxoglutaramate + H2O <=> 2-Oxoglutarate + Ammonia (R00269, EC 3.5.1.3). Catalysed by omega-amidase: NIT2 (123029569).
  L-Glutamine => D-Glucosamine 6-phosphate. L-Glutamine + D-Fructose 6-phosphate <=> L-Glutamate + D-Glucosamine 6-phosphate (R00768, EC 2.6.1.16). Catalysed by glutamine---fructose-6-phosphate transaminase (isomerizing): GFPT1 (123016744), GFPT2 (123035799).
  L-Glutamine => 5-Phosphoribosylamine. 5-Phosphoribosylamine + Diphosphate + L-Glutamate <=> L-Glutamine + 5-Phospho-alpha-D-ribose 1-diphosphate + H2O (R01072, EC 2.4.2.14). Catalysed by amidophosphoribosyltransferase: PPAT (123016988).
  (S)-1-Pyrroline-5-carboxylate <=> L-Glutamate. (S)-1-Pyrroline-5-carboxylate + NAD+ + 2 H2O <=> L-Glutamate + NADH + H+ (R00707, EC 1.2.1.88). Catalysed by 1-pyrroline-5-carboxylate dehydrogenase: ALDH4A1 (123031006).
  (S)-1-Pyrroline-5-carboxylate <=> L-Glutamate. (S)-1-Pyrroline-5-carboxylate + NADP+ + 2 H2O <=> L-Glutamate + NADPH + H+ (R00708, EC 1.2.1.88). Catalysed by 1-pyrroline-5-carboxylate dehydrogenase: ALDH4A1.
  Citrate => beta-Citryl-L-glutamate. ATP + Citrate + L-Glutamate <=> ADP + Orthophosphate + beta-Citryl-L-glutamate (R10677, EC 6.3.1.17). Catalysed by beta-citrylglutamate/N-acetylaspartylglutamate synthase: RIMKLB (123017759).
  L-Alanine <=> Pyruvate. L-Alanine + 2-Oxoglutarate <=> Pyruvate + L-Glutamate (R00258, EC 2.6.1.2). Catalysed by alanine transaminase: GPT2 (123022342), GPT (123035292).
  L-Alanine => Pyruvate. L-Alanine + Glyoxylate <=> Pyruvate + Glycine (R00369, EC 2.6.1.44). Catalysed by alanine-glyoxylate transaminase / (R)-3-amino-2-methylpropionate-pyruvate transaminase: AGXT2 (123024135); alanine-glyoxylate transaminase / serine-glyoxylate transaminase / serine-pyruvate transaminase: AGXT (123025866).
  2-Oxosuccinamate => Oxaloacetate. 2-Oxosuccinamate + H2O <=> Oxaloacetate + Ammonia (R00348, EC 3.5.1.3). Catalysed by omega-amidase: NIT2.
  L-Aspartate <=> Oxaloacetate. L-Aspartate + 2-Oxoglutarate <=> Oxaloacetate + L-Glutamate (R00355, EC 2.6.1.1). Catalysed by aspartate aminotransferase, cytoplasmic: GOT1 (123026613), GOT1L1 (123027042); aspartate aminotransferase, mitochondrial: GOT2 (123025473).
  L-Aspartate => Oxaloacetate. L-Aspartate + H2O + Oxygen <=> Oxaloacetate + Ammonia + Hydrogen peroxide (R00357, EC 1.4.3.2). Catalysed by L-amino-acid oxidase: 123034405, 123034410, 123034411, 123034607.
  D-Aspartate => Oxaloacetate. D-Aspartate + H2O + Oxygen <=> Oxaloacetate + Ammonia + Hydrogen peroxide (R00359, EC 1.4.3.1). Catalysed by D-aspartate oxidase: DDO (123021643).
  L-Asparagine => L-Aspartate. L-Asparagine + H2O <=> L-Aspartate + Ammonia (R00485, EC 3.5.1.1). Catalysed by L-asparaginase / beta-aspartyl-peptidase: ASRGL1 (123019308).
  L-Aspartate => N-Acetyl-L-aspartate. Acetyl-CoA + L-Aspartate <=> CoA + N-Acetyl-L-aspartate (R00487, EC 2.3.1.17). Catalysed by aspartate N-acetyltransferase: ASPNAT (123032383).
  N-Acetyl-L-aspartate => L-Aspartate. N-Acetyl-L-aspartate + H2O <=> Acetate + L-Aspartate (R00488, EC 3.5.1.15). Catalysed by aspartoacylase: ASPA (123023544).
  L-Aspartate <=> L-Asparagine. ATP + L-Aspartate + L-Glutamine + H2O <=> AMP + Diphosphate + L-Asparagine + L-Glutamate (R00578, EC 6.3.5.4). Catalysed by asparagine synthase (glutamine-hydrolysing): ASNS (123022799).
  L-Aspartate => N6-(1,2-Dicarboxyethyl)-AMP. GTP + IMP + L-Aspartate <=> GDP + Orthophosphate + N6-(1,2-Dicarboxyethyl)-AMP (R01135, EC 6.3.4.4). Catalysed by adenylosuccinate synthase: ADSS2 (123017820), ADSS1 (123026408), 123032491.
  N6-(1,2-Dicarboxyethyl)-AMP => Fumarate. N6-(1,2-Dicarboxyethyl)-AMP <=> Fumarate + AMP (R01083, EC 4.3.2.2). Catalysed by adenylosuccinate lyase: ADSL (123036290).
  L-Aspartate => N-Carbamoyl-L-aspartate. Carbamoyl phosphate + L-Aspartate <=> Orthophosphate + N-Carbamoyl-L-aspartate (R01397, EC 2.1.3.2). Catalysed by carbamoyl-phosphate synthase / aspartate carbamoyltransferase / dihydroorotase: CAD.
  L-Aspartate => N-(L-Arginino)succinate. ATP + L-Citrulline + L-Aspartate <=> AMP + Diphosphate + N-(L-Arginino)succinate (R01954, EC 6.3.4.5). Catalysed by argininosuccinate synthase: ASS1 (123028393).
  N-(L-Arginino)succinate => Fumarate. N-(L-Arginino)succinate <=> Fumarate + L-Arginine (R01086, EC 4.3.2.1). Catalysed by argininosuccinate lyase: ASL (123036713).
  N-Acetyl-L-aspartate => N-Acetylaspartylglutamate. ATP + N-Acetyl-L-aspartate + L-Glutamate <=> ADP + Orthophosphate + N-Acetylaspartylglutamate (R10678, EC 6.3.2.41). Catalysed by beta-citrylglutamate/N-acetylaspartylglutamate synthase: RIMKLB.
  N-Acetylaspartylglutamate => N-Acetyl-L-aspartate. N-Acetylaspartylglutamate + H2O <=> N-Acetyl-L-aspartate + L-Glutamate (R10687, EC 3.4.17.21). Catalysed by glutamate carboxypeptidase II (folate hydrolase 1): 123029330.
  N-Acetylaspartylglutamylglutamate => N-Acetylaspartylglutamate. N-Acetylaspartylglutamylglutamate + H2O <=> N-Acetylaspartylglutamate + L-Glutamate (R10688, EC 3.4.17.21). Catalysed by glutamate carboxypeptidase II (folate hydrolase 1): 123029330.

This pathway is Alanine, aspartate and glutamate metabolism - Varanus komodoensis (Komodo dragon).
KEGG pathway vko00250
Class: Metabolism > Amino acid metabolism

Modules complete in this genome
  GABA (gamma-Aminobutyrate) shunt (M00027)
